Organism: Methylovulum psychrotolerans. Proteins placed by automatic annotation (unreviewed entries).

Sub-pathway: ADP-L-glycero-beta-D-manno-heptose from D-glycero-beta-D-manno-heptose 7-phosphate
Step 3 of 4: D-glycero-beta-D-manno-heptose 1-phosphate adenylyltransferase (EC 2.7.7.70); D-glycero-beta-D-manno-heptose-7-phosphate kinase (EC 2.7.1.167). Genes: hldE (AADEFJLK_04116, A0A2S5CH56)
  D-glycero-beta-D-manno-heptose 1-phosphate + ATP + H(+) = ADP-D-glycero-beta-D-manno-heptose + diphosphate [RHEA:27465]
  D-glycero-beta-D-manno-heptose 7-phosphate + ATP = D-glycero-beta-D-manno-heptose 1,7-bisphosphate + ADP + H(+) [RHEA:27473]
Step 4 of 4: ADP-glyceromanno-heptose 6-epimerase (EC 5.1.3.20). Genes: hldD (AADEFJLK_04115, A0A2S5CH20)
  ADP-D-glycero-beta-D-manno-heptose = ADP-L-glycero-beta-D-manno-heptose [RHEA:17577]

Pathway: ADP-L-glycero-beta-D-manno-heptose biosynthesis (nucleotide-sugar biosynthesis) in Methylovulum psychrotolerans.
